# Fructose and mannose metabolism - Bacillus nitratireducens
KEGG pathway bnt00051
Organism: Bacillus nitratireducens (Prokaryotes > Bacteria > Bacilli > Bacillus)
Projected from a reference pathway through KEGG orthologs, so not all of it need apply to this organism.
Class: Metabolism > Carbohydrate metabolism

GDP-Man biosynthesis, Man => GDP-Man (module M01015, partly present):
(1) D-Mannose => D-Mannose 6-phosphate. Reaction R01326. No gene is listed for this step.
(2) D-Mannose 6-phosphate <=> D-Mannose 1-phosphate (R01818, EC 5.4.2.8). Catalysed by mannose-1-phosphate guanylyltransferase / phosphomannomutase: GSN03_20315.
(3) D-Mannose 1-phosphate => GDP-mannose. GTP + D-Mannose 1-phosphate <=> Diphosphate + GDP-mannose (R00885, EC 2.7.7.13). Catalysed by mannose-1-phosphate guanylyltransferase / phosphomannomutase: GSN03_20315.

Further reactions:
* D-Fructose 6-phosphate => D-Fructose 1,6-bisphosphate. ATP + D-Fructose 6-phosphate <=> ADP + D-Fructose 1,6-bisphosphate (R00756, EC 2.7.1.11). Catalysed by 6-phosphofructokinase 1: pfkA (GSN03_21855).
* D-Fructose 1,6-bisphosphate => D-Fructose 6-phosphate. D-Fructose 1,6-bisphosphate + H2O <=> D-Fructose 6-phosphate + Orthophosphate (R00762, EC 3.1.3.11). Catalysed by fructose-1,6-bisphosphatase II: glpX (GSN03_23725), glpX (GSN03_25565).
* D-Fructose 1,6-bisphosphate <=> D-Glyceraldehyde 3-phosphate. D-Fructose 1,6-bisphosphate <=> Glycerone phosphate + D-Glyceraldehyde 3-phosphate (R01068, EC 4.1.2.13). Catalysed by fructose-bisphosphate aldolase, class II: GSN03_25575.
* D-Glyceraldehyde 3-phosphate <=> Glycerone phosphate (R01015, EC 5.3.1.1). Catalysed by triosephosphate isomerase (TIM): GSN03_24405.
* D-Fructose 1-phosphate <=> Glycerone phosphate + D-Glyceraldehyde (R02568, EC 4.1.2.13). Catalysed by fructose-bisphosphate aldolase, class II: GSN03_25575.
* D-Fructose 1-phosphate => D-Fructose 1,6-bisphosphate. ATP + D-Fructose 1-phosphate <=> ADP + D-Fructose 1,6-bisphosphate (R13203, EC 2.7.1.56). Catalysed by 1-phosphofructokinase: pfkB (GSN03_17480).
* D-Fructose => D-Fructose 1-phosphate. Protein N(pi)-phospho-L-histidine + D-Fructose <=> Protein histidine + D-Fructose 1-phosphate (R03232, EC 2.7.1.202). Catalysed by fructose PTS system EIIBC or EIIC component: GSN03_17475.
* L-Fuculose 1-phosphate => (S)-Lactaldehyde + Glycerone phosphate. L-Fuculose 1-phosphate <=> Glycerone phosphate + (S)-Lactaldehyde (R02262, EC 4.1.2.17). Catalysed by L-fuculose-phosphate aldolase: GSN03_01895.
* D-Allose 6-phosphate <=> D-Allulose 6-phosphate (R09030, EC 5.3.1.6). Catalysed by ribose 5-phosphate isomerase B: rpiB (GSN03_25490).
